Cell cycle organisation > cell cycle control > cyclin-dependent regulation
Acer truncatum, MapMan bin assignment (PLAZA 5.0)

Identifier: 13.1.1
Parent bin: Cell cycle organisation > cell cycle control
Child terms with annotated genes: Cell cycle organisation > cell cycle control > cyclin-dependent regulation > cyclin activities (48); Cell cycle organisation > cell cycle control > cyclin-dependent regulation > cyclin-dependent protein kinase complex (10); Cell cycle organisation > cell cycle control > cyclin-dependent regulation > cyclin-dependent protein kinase inhibitor activities (18)

Cell cycle organisation > cell cycle control > cyclin-dependent regulation > cyclin activities (48):
- Atru.chr13.783
- Atru.chr5.2643
- Atru.chr3.1297
- Atru.chr3.178
- Atru.chr5.2444
- Atru.chr11.1967
- Atru.chr13.1540
- Atru.chr1.929
- Atru.chr13.752
- Atru.chr13.823
- Atru.chr5.2649
- Atru.BG.295.p
- Atru.chr1.193
- Atru.chr3.958
- Atru.chr12.677
- Atru.chr2.417
- Atru.chr3.293
- Atru.chr3.970
- Atru.chr7.2330
- Atru.chr5.3554
- Atru.chr6.3091
- Atru.chr1.1390
- Atru.chr3.2843
- Atru.chr3.256
- Atru.chr2.416
- Atru.chr9.456
- Atru.chr10.624
- Atru.chr5.223
- Atru.chr13.1046
- Atru.chr5.2595
- Atru.chr6.1442
- Atru.chr3.1026
- Atru.chr11.1007
- Atru.chr5.2328
- Atru.chr6.3150
- Atru.chr5.2819
- Atru.chr5.103
- Atru.chr4.2507
- Atru.chr13.784
- Atru.chr3.149
- Atru.chr8.2014
- Atru.chr1.68
- Atru.chr13.417
- Atru.chr5.1439
- Atru.chr3.2544
- Atru.chr12.650
- Atru.chr10.2033
- Atru.chr13.143

Cell cycle organisation > cell cycle control > cyclin-dependent regulation > cyclin-dependent protein kinase complex (10):
- Atru.BG.25.p
- Atru.chr11.213
- Atru.chr11.2275
- Atru.chr13.38
- Atru.chr2.1646
- Atru.chr4.3079
- Atru.chr4.51
- Atru.chr8.39
- Atru.chr9.1943
- Atru.chr9.941

Cell cycle organisation > cell cycle control > cyclin-dependent regulation > cyclin-dependent protein kinase inhibitor activities (18):
Atru.chr8.1996, Atru.chr11.2114, Atru.chr12.921, Atru.chr5.2029, Atru.chr5.2743, Atru.chr3.348, Atru.chr3.3970, Atru.chr12.419, Atru.chr5.845, Atru.chr3.2713, Atru.chr3.3495, Atru.chr8.50, Atru.chr1.1053, Atru.chr3.3892, Atru.chr11.2129, Atru.chr6.2391, Atru.chr4.1721, Atru.chr8.1967
